Organism: Zostera marina
Source: MapMan bin assignment (PLAZA 5.0)

Genes assigned to this bin (1):
- Zosma05g32550

MapMan bin: Solute transport > carrier-mediated transport > DMT superfamily > nucleobase cation transporter (UPS)
Identifier: 24.2.1.2
Parent bin: Solute transport > carrier-mediated transport > DMT superfamily
